EMBL GEMs Bartonella bacilliformis KC583 KC583 ATCC 35685: genome-scale metabolic model of Bartonella bacilliformis KC583 KC583 ATCC 35685
Built automatically with CarveMe from the RefSeq genome (Machado et al. 2018, PMID 30192979).

The model has 946 reactions, 766 metabolites and 296 genes. Metabolites by compartment: cytosol 535, periplasm 129, extracellular space 102.
The model file names no subsystems; reactions are grouped by the subsystem or pathway that their identifiers have in BiGG, VMH, KEGG or MetaCyc, so a group may be only a fragment of its pathway.

Subsystems (reactions, genes):
- Exchange and demand reactions: 102, 0
- Glycerophospholipid metabolism: 100, 10
- Cell Envelope Biosynthesis: 92, 25
- Transport, Inner Membrane: 79, 20
- Cofactor and Prosthetic Group Biosynthesis: 79, 50
- Transport, Outer Membrane Porin: 51, 1
- Nucleotide Salvage Pathway: 44, 26
- Transport: 42, 23
- Alternate Carbon Metabolism: 27, 14
- Transport, extracellular: 23, 10
- Purine and Pyrimidine Biosynthesis: 22, 20
- Inorganic Ion Transport and Metabolism: 20, 11
- Arginine and proline metabolism: 18, 14
- Membrane Lipid Metabolism: 15, 15
- Lipopolysaccharide Biosynthesis / Recycling: 15, 12
- Glycolysis / Gluconeogenesis: 13, 10
- Valine, leucine, and isoleucine metabolism: 12, 2
- Tyrosine, Tryptophan, and Phenylalanine Metabolism: 12, 9
- Threonine and Lysine Metabolism: 10, 10
- Citric Acid Cycle: 9, 8
- Cysteine Metabolism: 8, 7
- Aromatic Compound degradation: 7, 0
- Reactions with no subsystem: 7, 5
- Methionine Metabolism: 6, 1
- Nitrogen metabolism: 6, 2
- Folate Metabolism: 6, 4
- Transport, Outer Membrane: 5, 1
- Murein Recycling: 5, 3
- Oxidative Phosphorylation: 5, 7
- Vitamins and Cofactor Biosynthesis: 5, 3
- Pentose phosphate pathway: 5, 4
- Alanine and Aspartate Metabolism: 4, 3
- Aromatic Compounds Degradation, B Ketoadipate pathway: 4, 0
- Fatty Acid Metabolism: 4, 0
- Glycine and Serine Metabolism: 4, 2
- Glutamate metabolism: 4, 4
- Murein Biosynthesis: 4, 4
- Lysine biosynthesis: 3, 2
- Amino Acid Metabolism: 3, 3
- Anaplerotic Reactions: 3, 3
- Amino acids and related molecules: 3, 1
- Pyruvate metabolism: 2, 1
- Nucleotide Metabolism: 2, 2
- TCA cycle: 2, 2
- Purine metabolism: 2, 0
- Riboflavin metabolism: 2, 2
- Energy Metabolism: 2, 0
- Methylglyoxal Metabolism: 2, 1
- Central Metabolism: 2, 2
- Carbohydrates and related molecules: 2, 0
- Sulfur metabolism: 2, 0
- Biomass and maintenance functions: 2, 2
- Pentose and glucuronate interconversions: 2, 0
- Glycine, serine, alanine, and threonine metabolism: 2, 1
- Benzoate degradation: 1, 0
- Nucleotides: 1, 1
- Coenzymes and prosthetic groups: 1, 1
- Purine metabolism (De novo): 1, 2
- Cellulose Metabolism: 1, 1
- Pyrimidine metabolism: 1, 0
- Phenylacetyl-CoA pathway: 1, 0
- Fructose and mannose metabolism: 1, 0
- Phosphate and sulfur: 1, 0
- Membrane bioenergetics: 1, 1
- Galactose metabolism: 1, 0
- Glycine, serine and threonine metabolism: 1, 1
- One carbon pool by folate: 1, 0
- DGLU transport: 1, 0
- Glyoxylate and dicarboxylate metabolism: 1, 0
- Calvin cycle/Pentose phosphate pathway: 1, 0
- Glutathione metabolism: 1, 0
- Hydrogen production: 1, 0
- Butanoate metabolism: 1, 1
- Channel-type facilitator: 1, 4
- Polyprenyl Metabolism: 1, 1
- Inositol phosphate metabolism: 1, 0
- Inositol Metabolism: 1, 0
- NAD Metabolism: 1, 1
- Valine, leucine and isoleucine degradation: 1, 0
- Folate biosynthesis: 1, 0
- Phenylalanine metabolism: 1, 0
- Nucleotides and nucleic acids: 1, 3
- Histidine metabolism: 1, 1
- Vitamin B6 metabolism: 1, 1
- Pyridoxine Metabolism: 1, 1
- Cofactor and Prosthetic Group Metabolism: 1, 2
- ATP-driven transport: 1, 0
- Thiamine metabolism: 1, 0

Biomass reaction Biomass reaction: 0.000215957 10-Formyltetrahydrofolate + 0.497466 L-Alanine + 0.000215957 S-Adenosyl-L-methionine + 0.286451 L-Arginine + 0.233442 L-Asparagine + 0.233442 L-Aspartate + 52.4155 ATP + 0.00504062 Calcium + 0.00504062 Chloride + 0.000557809 Coenzyme A + 9.68419e-05 Co2+ + 0.129292 CTP + 0.000686609 Cu2+ + 0.0886878 L-Cysteine + 0.0253397 DATP + 0.0261638 DCTP + 0.0261638 DGTP + 0.0253397 DTTP + 0.000215957 Flavin adenine dinucleotide oxidized + 0.00650293 Fe2+ + 0.00756142 Fe3+ + 0.254849 L-Glutamine + 0.254849 L-Glutamate + 0.59329 Glycine + 0.208303 GTP + 47.0666 H2O + 0.0917461 L-Histidine + 0.281354 L-Isoleucine + 0.189029 Potassium + 0.436303 L-Leucine + 0.332324 L-Lysine + 0.148832 L-Methionine + 0.00840103 Magnesium + 0.000215957 5,10-Methylenetetrahydrofolate + 0.000669178 Mn2+ + 9.68419e-05 Menaquinol 8 + 0.00177318 Nicotinamide adenine dinucleotide + 0.000432883 Nicotinamide adenine dinucleotide phosphate + 0.179414 L-Phenylalanine + 0.214074 L-Proline + 0.000215957 Pyridoxal 5'-phosphate + 0.000215957 Riboflavin + 0.208977 L-Serine + 0.004201 Sulfate + 0.000215957 5,6,7,8-Tetrahydrofolate + 0.000215957 Thiamine diphosphate + 0.245675 L-Threonine + 0.0550478 L-Tryptophan + 0.133541 L-Tyrosine + 0.0968419 Undecaprenyl-diphospho-N-acetylmuramoyl-(N-acetylglucosamine)-L-ala-D-glu-meso-2,6-diaminopimeloyl-D-ala-D-ala + 0.139553 UTP + 0.409798 L-Valine + 0.000330231 Zinc => 52.2462 ADP + 52.2462 H+ + 52.242 Phosphate + 0.749462 Diphosphate